Organism: Anthoceros agrestis
Source: MapMan bin assignment (PLAZA 5.0)

Genes assigned to this bin (1):
- AagrBONN_evm.TU.Sc2ySwM_117.2799

MapMan bin: Protein biosynthesis > ribosome biogenesis > large ribosomal subunit (LSU) > LSU proteome > component RPL19
Identifier: 17.1.2.1.20
Parent bin: Protein biosynthesis > ribosome biogenesis > large ribosomal subunit (LSU) > LSU proteome
